Glycerol degradation via glycerol kinase pathway in Pseudoclavibacter chungangensis

Class: Polyol metabolism. Proteins placed by automatic annotation (unreviewed entries).

Sub-pathway: sn-glycerol 3-phosphate from glycerol
Step 1 of 1: glycerol kinase (EC 2.7.1.30). Genes: glpK (F8O01_04195, A0A7J5C123)
  glycerol + ATP = sn-glycerol 3-phosphate + ADP + H(+) [RHEA:21644]
